Organism: Brevundimonas alba. Proteins placed by automatic annotation (unreviewed entries).

Sub-pathway: L-histidine from 5-phospho-alpha-D-ribose 1-diphosphate
Step 1 of 9: ATP phosphoribosyltransferase (EC 2.4.2.17). Genes: hisG (GGQ87_001446, A0A7X5YK17)
  1-(5-phospho-beta-D-ribosyl)-ATP + diphosphate = 5-phospho-alpha-D-ribose 1-diphosphate + ATP [RHEA:18473]
Step 3 of 9: phosphoribosyl-AMP cyclohydrolase (EC 3.5.4.19); phosphoribosyl-ATP diphosphatase (EC 3.6.1.31). Genes: hisI (GGQ87_001440, A0A7X6BN89)
  1-(5-phospho-beta-D-ribosyl)-5'-AMP + H2O = 1-(5-phospho-beta-D-ribosyl)-5-[(5-phospho-beta-D-ribosylamino)methylideneamino]imidazole-4-carboxamide [RHEA:20049]
  1-(5-phospho-beta-D-ribosyl)-ATP + H2O = 1-(5-phospho-beta-D-ribosyl)-5'-AMP + diphosphate + H(+) [RHEA:22828]
Step 4 of 9: 1-(5-phosphoribosyl)-5-[(5-phosphoribosylamino)methylideneamino]imidazole-4-carboxamide isomerase (EC 5.3.1.16). Genes: hisA (GGQ87_001442, A0A7X5YM51)
  1-(5-phospho-beta-D-ribosyl)-5-[(5-phospho-beta-D-ribosylamino)methylideneamino]imidazole-4-carboxamide = 5-[(5-phospho-1-deoxy-D-ribulos-1-ylimino)methylamino]-1-(5-phospho-beta-D-ribosyl)imidazole-4-carboxamide [RHEA:15469]
Step 5 of 9: imidazole glycerol-phosphate synthase (EC 4.3.2.10). Genes: hisF (GGQ87_001441, A0A7X6BML4), GGQ87_001560 (A0A7X6BND6)
  5-[(5-phospho-1-deoxy-D-ribulos-1-ylimino)methylamino]-1-(5-phospho-beta-D-ribosyl)imidazole-4-carboxamide + L-glutamine = D-erythro-1-(imidazol-4-yl)glycerol 3-phosphate + 5-amino-1-(5-phospho-beta-D-ribosyl)imidazole-4-carboxamide + L-glutamate + H(+) [RHEA:24793]
Step 5 of 9: imidazole glycerol-phosphate synthase (EC 4.3.2.10); glutaminase (EC 3.5.1.2). Genes: hisH (GGQ87_001443, A0A7X5YMB6), hisH (GGQ87_001561, A0A7X6BMQ0)
  5-[(5-phospho-1-deoxy-D-ribulos-1-ylimino)methylamino]-1-(5-phospho-beta-D-ribosyl)imidazole-4-carboxamide + L-glutamine = D-erythro-1-(imidazol-4-yl)glycerol 3-phosphate + 5-amino-1-(5-phospho-beta-D-ribosyl)imidazole-4-carboxamide + L-glutamate + H(+) [RHEA:24793]
  L-glutamine + H2O = L-glutamate + NH4(+) [RHEA:15889]
Step 6 of 9: imidazoleglycerol-phosphate dehydratase (EC 4.2.1.19). Genes: hisB (GGQ87_001444, A0A7X5YJN2)
  D-erythro-1-(imidazol-4-yl)glycerol 3-phosphate = 3-(imidazol-4-yl)-2-oxopropyl phosphate + H2O [RHEA:11040]
Step 7 of 9: histidinol-phosphate transaminase (EC 2.6.1.9). Genes: hisC (GGQ87_001321, A0A7X6BMH4)
  L-histidinol phosphate + 2-oxoglutarate = 3-(imidazol-4-yl)-2-oxopropyl phosphate + L-glutamate [RHEA:23744]
Step 9 of 9: histidinol dehydrogenase (EC 1.1.1.23). Genes: hisD (GGQ87_001445, A0A7X5YJN3)
  L-histidinol + 2 NAD(+) + H2O = L-histidine + 2 NADH + 3 H(+) [RHEA:20641]

Pathway: L-histidine biosynthesis (amino-acid biosynthesis) in Brevundimonas alba.
